# Lipid metabolism > lipid degradation > triacylglycerol lipase activities > diacyl-/triacylglycerol lipase activities

Organism: Fragaria vesca
Source: MapMan bin assignment (PLAZA 5.0)

Lipid metabolism > lipid degradation > triacylglycerol lipase activities > diacyl-/triacylglycerol lipase activities > lipase (Patatin/SDP) (1):
FvH4_6g25040

Lipid metabolism > lipid degradation > triacylglycerol lipase activities > diacyl-/triacylglycerol lipase activities > lipase (LIP) (9):
- FvH4_2g05050
- FvH4_5g03230
- FvH4_5g03440
- FvH4_5g03472
- FvH4_6g41950
- FvH4_6g41951
- FvH4_6g41960
- FvH4_6g41980
- FvH4_6g53200

Lipid metabolism > lipid degradation > triacylglycerol lipase activities > diacyl-/triacylglycerol lipase activities > lipase (OBL) (7):
- FvH4_1g16101
- FvH4_1g16102
- FvH4_1g16103
- FvH4_1g16104
- FvH4_2g34290
- FvH4_6g36190
- FvH4_6g36220

Lipid metabolism > lipid degradation > triacylglycerol lipase activities > diacyl-/triacylglycerol lipase activities > lipase (ATGL) (1):
- FvH4_5g29680

Identifier: 5.7.1.2
Parent bin: Lipid metabolism > lipid degradation > triacylglycerol lipase activities
Child terms with annotated genes: Lipid metabolism > lipid degradation > triacylglycerol lipase activities > diacyl-/triacylglycerol lipase activities > lipase (Patatin/SDP) (1); Lipid metabolism > lipid degradation > triacylglycerol lipase activities > diacyl-/triacylglycerol lipase activities > lipase (LIP) (9); Lipid metabolism > lipid degradation > triacylglycerol lipase activities > diacyl-/triacylglycerol lipase activities > lipase (OBL) (7); Lipid metabolism > lipid degradation > triacylglycerol lipase activities > diacyl-/triacylglycerol lipase activities > lipase (ATGL) (1)
